Organism: Pedobacter lusitanus. Proteins placed by automatic annotation (unreviewed entries).

Sub-pathway: IMP from hypoxanthine
Step 1 of 1: hypoxanthine phosphoribosyltransferase (EC 2.4.2.8). Genes: TH53_17315 (A0A0D0F3E6)
  IMP + diphosphate = hypoxanthine + 5-phospho-alpha-D-ribose 1-diphosphate [RHEA:17973]
  GMP + diphosphate = guanine + 5-phospho-alpha-D-ribose 1-diphosphate [RHEA:25424]

Pathway: IMP biosynthesis via salvage pathway (purine metabolism) in Pedobacter lusitanus.
